Proline degradation in Thiohalobacter thiocyanaticus FOKN1

Genome GCF_002356355.1 (Gammaproteobacteria); 1 of 2 orthologous groups present.

- AdhE, Succinate-semialdehyde dehydrogenase (COG1012; EC 1.2.1.16): CFK21_RS02220 (WP_096364321.1, 454 aa)
Not found in this genome: PutA (COG0506)
